Pathway: Fructose and mannose metabolism - Silvanigrella aquatica
KEGG pathway saqi00051
Organism: Silvanigrella aquatica (Prokaryotes > Bacteria > Bdellovibrionota > Silvanigrella)
Genes are placed on KEGG's reference pathway by orthology. The organism may not use every step.
Class: Metabolism > Carbohydrate metabolism

[GDP-Man biosynthesis, Fru-6P => GDP-Man (module M01000, partly present)]
Step 1: D-Fructose 6-phosphate <=> D-Mannose 6-phosphate. D-Mannose 6-phosphate <=> D-Fructose 6-phosphate (R00772, EC 5.3.1.8). Catalysed by mannose-6-phosphate isomerase: AXG55_03065.
Step 2: D-Mannose 6-phosphate <=> D-Mannose 1-phosphate. Reaction R01818. No gene is listed for this step.
Step 3: D-Mannose 1-phosphate => GDP-mannose. GTP + D-Mannose 1-phosphate <=> Diphosphate + GDP-mannose (R00885, EC 2.7.7.13). Catalysed by mannose-1-phosphate guanylyltransferase: AXG55_09540.

[Further reactions]
  D-Fructose => D-Fructose 6-phosphate. ATP + D-Fructose <=> ADP + D-Fructose 6-phosphate (R00760, EC 2.7.1.4). Catalysed by fructokinase: AXG55_09255.
  D-Fructose 6-phosphate => D-Fructose 1,6-bisphosphate. ATP + D-Fructose 6-phosphate <=> ADP + D-Fructose 1,6-bisphosphate (R00756, EC 2.7.1.11). Catalysed by 6-phosphofructokinase 1: AXG55_02845; ATP-dependent phosphofructokinase / diphosphate-dependent phosphofructokinase: AXG55_09425.
  D-Fructose 6-phosphate <=> D-Fructose 1,6-bisphosphate. Diphosphate + D-Fructose 6-phosphate <=> Orthophosphate + D-Fructose 1,6-bisphosphate (R00764, EC 2.7.1.90). Catalysed by ATP-dependent phosphofructokinase / diphosphate-dependent phosphofructokinase: AXG55_09425.
  D-Fructose 1,6-bisphosphate <=> D-Glyceraldehyde 3-phosphate. D-Fructose 1,6-bisphosphate <=> Glycerone phosphate + D-Glyceraldehyde 3-phosphate (R01068, EC 4.1.2.13). Catalysed by fructose-bisphosphate aldolase, class II: AXG55_10590.
  D-Glyceraldehyde 3-phosphate <=> Glycerone phosphate (R01015, EC 5.3.1.1). Catalysed by triosephosphate isomerase (TIM): AXG55_09530.
  D-Fructose 1-phosphate <=> Glycerone phosphate + D-Glyceraldehyde (R02568, EC 4.1.2.13). Catalysed by fructose-bisphosphate aldolase, class II: AXG55_10590.
  D-Allose 6-phosphate <=> D-Allulose 6-phosphate (R09030, EC 5.3.1.6). Catalysed by ribose 5-phosphate isomerase B: AXG55_03285.
